Protein neddylation in Lonchura striata

Class: Protein modification. Proteins placed by automatic annotation (unreviewed entries).

Other members. Genes: NAE1 (RLOC_00012750, A0A218U987), UBA3 (RLOC_00008562, A0A218UWX3)
